NAD(+) biosynthesis in Venturia inaequalis

Class: Cofactor biosynthesis. Proteins placed by automatic annotation (unreviewed entries).

Sub-pathway: nicotinate D-ribonucleotide from nicotinate
Step 1 of 1: nicotinate phosphoribosyltransferase (EC 6.3.4.21). Genes: EG327_007378 (A0A8H3VCS0)
  5-phospho-alpha-D-ribose 1-diphosphate + nicotinate + ATP + H2O = nicotinate beta-D-ribonucleotide + ADP + phosphate + diphosphate [RHEA:36163]

Sub-pathway: quinolinate from L-kynurenine
Step 1 of 3: kynurenine 3-monooxygenase (EC 1.14.13.9). Genes: BNA4 (EG327_006683, A0A8H3V4D2)
  L-kynurenine + NADPH + O2 + H(+) = 3-hydroxy-L-kynurenine + NADP(+) + H2O [RHEA:20545]
Step 2 of 3: kynureninase (EC 3.7.1.3). Genes: BNA5 (EG327_010646, A0A8H3Z1S4), BNA5 (EG327_003480, A0A8H3ZDB3)
  L-kynurenine + H2O = anthranilate + L-alanine + H(+) [RHEA:16813]
  3-hydroxy-L-kynurenine + H2O = 3-hydroxyanthranilate + L-alanine + H(+) [RHEA:25143]
Step 3 of 3: 3-hydroxyanthranilate 3,4-dioxygenase (EC 1.13.11.6). Genes: BNA1 (EG327_009880, A0A8H3UKV1)
  3-hydroxyanthranilate + O2 = (2Z,4Z)-2-amino-3-carboxymuconate 6-semialdehyde [RHEA:17953]

Sub-pathway: nicotinate D-ribonucleotide from quinolinate
Step 1 of 1: nicotinate-nucleotide diphosphorylase (carboxylating) (EC 2.4.2.19). Genes: EG327_008051 (A0A8H3ZFP7)
  nicotinate beta-D-ribonucleotide + CO2 + diphosphate = quinolinate + 5-phospho-alpha-D-ribose 1-diphosphate + 2 H(+) [RHEA:12733]

Sub-pathway: deamido-NAD(+) from nicotinate D-ribonucleotide
Step 1 of 1: nicotinate-nucleotide adenylyltransferase (EC 2.7.7.18); nicotinamide-nucleotide adenylyltransferase (EC 2.7.7.1). Genes: EG327_009379 (A0A8H3UMC9)
  nicotinate beta-D-ribonucleotide + ATP + H(+) = deamido-NAD(+) + diphosphate [RHEA:22860]
  beta-nicotinamide D-ribonucleotide + ATP + H(+) = diphosphate + NAD(+) [RHEA:21360]

Sub-pathway: NAD(+) from deamido-NAD(+) (L-Gln route)
Step 1 of 1: NAD(+) synthase (glutamine-hydrolyzing) (EC 6.3.5.1). Genes: EG327_011736 (A0A8H3Z6R3)
  deamido-NAD(+) + L-glutamine + ATP + H2O = L-glutamate + AMP + diphosphate + NAD(+) + H(+) [RHEA:24384]
